Organism: Camellia sinensis
Source: TeaCyc enzyme list, placed on PMN pathways by enzyme name (computationally predicted pathway/genome database)

Steps:
1. (S)-(+)-allantoin [out] + H+ [out] => (S)-(+)-allantoin [in] + H+ [in] (location: inner membrane (sensu Gram-negative Bacteria))
   no enzyme is linked to this step in the database
2. (S)-(+)-allantoin + H2O => H+ + allantoate (EC 3.5.2.5)
   enzyme: allantoinase, encoded by CSS0005949
3. 2 H+ + allantoate + H2O => (S)-ureidoglycine + ammonium + CO2 (EC 3.5.3.9)
   enzyme: allantoate amidohydrolase, encoded by CSS0024116, CSS0044663
4. (S)-ureidoglycine + H2O => (S)-ureidoglycolate + ammonium (EC 3.5.3.26)
   enzyme: (S)-ureidoglycine aminohydrolase, encoded by CSS0019555, CSS0048254

Genes (5): CSS0005949, CSS0024116, CSS0044663, CSS0019555, CSS0048254

The pathway described above is: allantoin degradation to ureidoglycolate II (ammonia producing)

Identifier: PWY-5698
Pathway class: Allantoin Degradation
Part of: allantoin degradation to glyoxylate II
Evidence in the reference record: experimental

Summary (from the reference record of this pathway):
Many organisms that degrade (S)-(+)-allantoin do so with the concomitant production of ammonia. There are two steps in which ammonia can form during allantoin degradation, and the first of them is the conversion of allantoate to (S)-ureidoglycolate by the enzyme allantoate amidohydrolase, which occurs via the intermediate a (-)-ureidoglycine. Other organisms can perform this conversion in a single step with production of urea (see allantoin degradation to ureidoglycolate I (urea producing)).
